Regulon: LOC107412629 targets
Species: Ziziphus jujuba
Database: PlantRegMap
Method: promoter motif matches that lie in conserved elements or pass the FunTFBS conservation filter

Targets with a functional binding site (FunTFBS) (16):
LOC107427887, LOC107432881, LOC107424482, LOC107417372, LOC107427419, LOC107407388, LOC107428875, LOC107420650, LOC107432316, LOC107411434, LOC107427780, LOC107422476, LOC107425997, LOC107411248, LOC107410930, LOC107425965

Targets with a motif in a conserved element (183):
LOC107403322, LOC107403981, LOC107404341, LOC107404378, LOC107405213, LOC107405410, LOC107406101, LOC107406613, LOC107406664, LOC107406802, LOC107407446, LOC107407456, LOC107407835, LOC107410660, LOC107410704, LOC107410859, LOC107410967, LOC107411050, LOC107411327, LOC107411547, LOC107411573, LOC107411616, LOC107412003, LOC107412122, LOC107412229,
LOC107412254, LOC107412363, LOC107412503, LOC107412657, LOC107412808, LOC107413020, LOC107413137, LOC107413149, LOC107413457, LOC107413469, LOC107413536, LOC107413636, LOC107413665, LOC107413871, LOC107413894, LOC107413903, LOC107413913, LOC107414009, LOC107414013, LOC107414014, LOC107414032, LOC107414051, LOC107414148, LOC107414350, LOC107414543,
LOC107414714, LOC107414762, LOC107414841, LOC107414961, LOC107415059, LOC107415391, LOC107415549, LOC107415623, LOC107415776, LOC107415928, LOC107416367, LOC107417077, LOC107417355, LOC107417977, LOC107418255, LOC107418463, LOC107418861, LOC107419055, LOC107419122, LOC107419134, LOC107419466, LOC107419631, LOC107419768, LOC107420097, LOC107420262,
LOC107420294, LOC107420350, LOC107420356, LOC107420673, LOC107420752, LOC107420753, LOC107420841, LOC107421189, LOC107421288, LOC107421479, LOC107421964, LOC107422017, LOC107422471, LOC107422623, LOC107422888, LOC107423302, LOC107423549, LOC107423580, LOC107423584, LOC107423867, LOC107423922, LOC107423965, LOC107423985, LOC107424059, LOC107424104,
LOC107424139, LOC107424182, LOC107424208, LOC107424329, LOC107424358, LOC107424755, LOC107424873, LOC107424897, LOC107424917, LOC107424919, LOC107425016, LOC107425024, LOC107425163, LOC107425480, LOC107425545, LOC107425750, LOC107426263, LOC107426327, LOC107426548, LOC107426784, LOC107426985, LOC107427001, LOC107427331, LOC107427506, LOC107427531,
LOC107427603, LOC107427698, LOC107427925, LOC107428262, LOC107428417, LOC107428934, LOC107428978, LOC107428991, LOC107429065, LOC107429153, LOC107429212, LOC107429219, LOC107429228, LOC107429489, LOC107429493, LOC107429602, LOC107429610, LOC107429616, LOC107429722, LOC107429786, LOC107429979, LOC107429991, LOC107430240, LOC107430254, LOC107430538,
LOC107430655, LOC107430911, LOC107430914, LOC107430919, LOC107430921, LOC107431499, LOC107431936, LOC107432036, LOC107432399, LOC107432437, LOC107432528, LOC107432538, LOC107432620, LOC107432737, LOC107432870, LOC107433060, LOC107433147, LOC107433475, LOC107433572, LOC107433600, LOC107433691, LOC107433854, LOC107434096, LOC107434316, LOC107434625,
LOC107434648, LOC107434915, LOC107435181, LOC107435233, LOC107435497, LOC107435599, TRNAE-CUC, TRNAG-UCC
